L-tryptophan degradation via kynurenine pathway in Penicillium roqueforti FM164

Class: Amino-acid degradation. Proteins placed by automatic annotation (unreviewed entries).

Sub-pathway: L-kynurenine from L-tryptophan
Step 2 of 2: arylformamidase (EC 3.5.1.9). Genes: PROQFM164_S02g000418 (W6Q7R8)
  N-formyl-L-kynurenine + H2O = L-kynurenine + formate + H(+) [RHEA:13009]
